EMBL GEMs Nocardia terpenica IFM 0406: Vitamins and Cofactor Biosynthesis
Organism: Nocardia terpenica IFM 0406
6 reactions and 5 genes.
The model file names no subsystems; reactions are grouped by the subsystem or pathway that their identifiers have in BiGG, VMH, KEGG or MetaCyc, so a group may be only a fragment of its pathway.

reaction | equation | compartment | EC | gene rule | PMID
Acyl Carrier Protein Synthase | CoA + H2O => 2 H+ + Pantetheine 4'-phosphate + Adenosine 3',5'-bisphosphate | cytosol | 3.6.1.- | WP_067580454.1 | -
Hydroxymethylpyrimidine kinase (CTP) | 4-Amino-5-hydroxymethyl-2-methylpyrimidine + CTP => 4-Amino-2-methyl-5-phosphomethylpyrimidine + CDP + H+ | cytosol | - | WP_067595104.1 | -
Hydroxymethylpyrimidine kinase (UTP) | 4-Amino-5-hydroxymethyl-2-methylpyrimidine + UTP => 4-Amino-2-methyl-5-phosphomethylpyrimidine + H+ + UDP | cytosol | - | WP_067595104.1 | -
Hydroxymethylpyrimidine kinase (GTP) | 4-Amino-5-hydroxymethyl-2-methylpyrimidine + GTP => 4-Amino-2-methyl-5-phosphomethylpyrimidine + GDP + H+ | cytosol | - | WP_067595104.1 | -
2C-methyl-D-erythritol 2,4 cyclodiphosphate dehydratase | 2-C-methyl-D-erythritol 2,4-cyclodiphosphate + H+ + Ferredoxin (reduced form 4:2) => 1-hydroxy-2-methyl-2-(E)-butenyl 4-diphosphate + H2O + Ferredoxin (oxidized form 4:2) | cytosol | - | WP_067586022.1 | -
Phosphopantothenate-cysteine ligase | D-4'-Phosphopantothenate + CTP + L-Cysteine => N-((R)-4-Phosphopantothenoyl)-L-cysteine + CDP + H+ + Phosphate | cytosol | 6.3.2.5 | WP_067581327.1 or WP_067588203.1 | -